Pathway: RNA degradation - Campylobacter novaezeelandiae
KEGG pathway cnv03018
Organism: Campylobacter novaezeelandiae (Prokaryotes > Bacteria > Campylobacterota > Campylobacter)
The steps and any description are KEGG's general ones. This genome's genes are matched to them by orthology.
Only part of this genome's gene assignments is listed here.
Class: Genetic Information Processing > Folding, sorting and degradation

[Genes]
ppk (CNZW441b_1204): polyphosphate kinase 1 [K00937; EC 2.7.4.1]
pnp (CNZW441b_1201): polynucleotide phosphorylase [K00962; EC 2.7.7.8]
eno (CNZW441b_0089): enolase [K01689; EC 4.2.1.11]
rho (CNZW441b_1016): transcription termination factor Rho [K03628]
dnaK (CNZW441b_0941): molecular chaperone DnaK [K04043]
groEL (CNZW441b_0836): 60 kD chaperonin (cpn60) [K04077; EC 5.6.1.7]
rppH (CNZW441b_0863): putative (di)nucleoside polyphosphate hydrolase [K08311; EC 3.6.1.-]
rnr (CNZW441b_0888): ribonuclease R [K12573; EC 3.1.13.1]
CNZW441b_1182: ribonuclease Y [K18682; EC 3.1.-.-]
